L-asparagine biosynthesis in Hymenobacter daecheongensis DSM 21074

Class: Amino-acid biosynthesis. Proteins placed by automatic annotation (unreviewed entries).

Sub-pathway: L-asparagine from L-aspartate (ammonia route)
Step 1 of 1: aspartate--ammonia ligase (EC 6.3.1.1). Genes: asnA (SAMN02745146_1853, A0A1M6EXI4)
  L-aspartate + NH4(+) + ATP = L-asparagine + AMP + diphosphate + H(+) [RHEA:11372]
